Cysteine degradation

Organism: Oryza glumaepatula
Source: Plant Reactome R-OGU-1119612; GO: L-cysteine catabolic process (GO:0019448)

Inferred computationally, by protein orthology, from the curated rice pathway; names of forms and residue numbers follow that pathway's proteins.

Part of: Amino acid catabolism

Steps (the source gives no order; links and order are inferred where one step's product is used by another):

Step 1: Formation of sulfite
Inputs: S-sulfanylglutathione + H2O + O2
Outputs: sulfite(2-) + GSH
Compartment: mitochondrial matrix
Catalyst: OGLUM01G29640, sulfur dioxygenase activity (EC 1.13.11.18)
Where:
  GSH = glutathione
Next: step 2

Step 2: Conversion of sulfite to sulfate
Inputs: H2O + sulfite(2-) + O2
Outputs: H2O2 + SO4(2-)
Compartment: mitochondrial matrix
Catalyst: OGLUM12G12010, sulfite oxidase activity (EC 1.8.3.1)
Where:
  SO4(2-) = sulfate

Step 3: Conversion of L-Cys to L-Ala
Inputs: a protein L-cysteine + L-Cys
Outputs: L-Ala + a protein-S-sulfanylcysteine
Compartment: mitochondrial matrix
Catalyst: OGLUM09G06790, cysteine desulfurase activity (EC 2.8.1.7)
Where:
  L-Cys = L-cysteine zwitterion
  L-Ala = L-alanine zwitterion

Step 4: Conversion of L-Cys to sulfide
Inputs: H2O + L-Cys
Outputs: NH3 + S(2-) + PYR
Compartment: peroxisomal matrix
Catalyst: OGLUM01G13600, L-cysteine desulfhydrase activity (EC 4.4.1.1)
Where:
  S(2-) = sulfide(2-)
  PYR = pyruvate

Step 5: Conversion of L-Cys to sulfide
Inputs: H2O + L-Cys
Outputs: NH3 + PYR + S(2-)
Compartment: cytosol
Catalyst: OGLUM01G13590, L-cysteine desulfhydrase activity (EC 4.4.1.1)

Step 6: Conversion of 3-mercaptopyruvate to pyruvate
Inputs: 3MPYR + HCN
Outputs: HSCN + PYR
Compartment: mitochondrial matrix
Catalyst: OGLUM12G20000 [cytosol], 3-mercaptopyruvate sulfurtransferase activity (EC 2.8.1.2)
Where:
  3MPYR = 3-mercaptopyruvate
  HCN = hydrogen cyanide
  HSCN = thiocyanate

Genes (6): OGLUM01G13590, OGLUM01G13600, OGLUM01G29640, OGLUM09G06790, OGLUM12G12010, OGLUM12G20000